Fructose and mannose metabolism - Gilvimarinus sp. DA14
KEGG pathway gil00051
Organism: Gilvimarinus sp. DA14 (Prokaryotes > Bacteria > other Gammaproteobacteria > Gilvimarinus)
Projected from a reference pathway through KEGG orthologs, so not all of it need apply to this organism.
Only part of this genome's gene assignments is listed here.
Class: Metabolism > Carbohydrate metabolism

[GDP-Man biosynthesis, Fru-6P => GDP-Man (module M01000, complete in this genome)]
1. D-Fructose 6-phosphate <=> D-Mannose 6-phosphate. D-Mannose 6-phosphate <=> D-Fructose 6-phosphate (R00772, EC 5.3.1.8). Catalysed by mannose-1-phosphate guanylyltransferase / mannose-6-phosphate isomerase: NHM04_02815.
2. D-Mannose 6-phosphate <=> D-Mannose 1-phosphate (R01818, EC 5.4.2.8). Catalysed by phosphomannomutase: NHM04_02850; phosphomannomutase / phosphoglucomutase: NHM04_12160.
3. D-Mannose 1-phosphate => GDP-mannose. GTP + D-Mannose 1-phosphate <=> Diphosphate + GDP-mannose (R00885, EC 2.7.7.13). Catalysed by mannose-1-phosphate guanylyltransferase / mannose-6-phosphate isomerase: NHM04_02815.

[Further reactions]
* GDP-mannose => GDP-4-dehydro-6-deoxy-D-mannose. GDP-mannose <=> GDP-4-dehydro-6-deoxy-D-mannose + H2O (R00888, EC 4.2.1.47). Catalysed by GDPmannose 4,6-dehydratase: gmd (NHM04_13895).
* D-Fructose => D-Fructose 6-phosphate. ATP + D-Fructose <=> ADP + D-Fructose 6-phosphate (R00760, EC 2.7.1.4). Catalysed by fructokinase: NHM04_08085.
* D-Fructose 6-phosphate => D-Fructose 1,6-bisphosphate. ATP + D-Fructose 6-phosphate <=> ADP + D-Fructose 1,6-bisphosphate (R00756, EC 2.7.1.11). Catalysed by ATP-dependent phosphofructokinase / diphosphate-dependent phosphofructokinase: NHM04_00960.
* D-Fructose 1,6-bisphosphate => D-Fructose 6-phosphate. D-Fructose 1,6-bisphosphate + H2O <=> D-Fructose 6-phosphate + Orthophosphate (R00762, EC 3.1.3.11). Catalysed by fructose-1,6-bisphosphatase I: NHM04_15840; fructose-1,6-bisphosphatase III: NHM04_04280.
* D-Fructose 6-phosphate <=> D-Fructose 1,6-bisphosphate. Diphosphate + D-Fructose 6-phosphate <=> Orthophosphate + D-Fructose 1,6-bisphosphate (R00764, EC 2.7.1.90). Catalysed by ATP-dependent phosphofructokinase / diphosphate-dependent phosphofructokinase: NHM04_00960.
* D-Fructose 1,6-bisphosphate <=> D-Glyceraldehyde 3-phosphate. D-Fructose 1,6-bisphosphate <=> Glycerone phosphate + D-Glyceraldehyde 3-phosphate (R01068, EC 4.1.2.13). Catalysed by fructose-bisphosphate aldolase, class II: fbaA (NHM04_04285); fructose-bisphosphate aldolase, class I: NHM04_00955, NHM04_01115.
* D-Glyceraldehyde 3-phosphate <=> Glycerone phosphate (R01015, EC 5.3.1.1). Catalysed by triosephosphate isomerase (TIM): tpiA (NHM04_14760), tpiA (NHM04_15835).
* D-Fructose 1-phosphate <=> Glycerone phosphate + D-Glyceraldehyde (R02568, EC 4.1.2.13). Catalysed by fructose-bisphosphate aldolase, class II: fbaA; fructose-bisphosphate aldolase, class I: NHM04_00955, NHM04_01115.
* GDP-mannose => GDP-D-mannuronate. GDP-mannose + H2O + 2 NAD+ <=> GDP-D-mannuronate + 2 NADH + 2 H+ (R00880, EC 1.1.1.132). Catalysed by GDP-mannose 6-dehydrogenase: NHM04_15470.
* GDP-D-mannuronate => (beta-D-Mannuronate)n. GDP-D-mannuronate + (beta-D-Mannuronate)n <=> (beta-D-Mannuronate)n + GDP (R08692, EC 2.4.1.33). Catalysed by mannuronan synthase: NHM04_15480.
* 1,4-beta-D-Mannan => D-Mannose. 1,4-beta-D-Mannan + (n-1) H2O <=> n D-Mannose (R01332, EC 3.2.1.78). Catalysed by mannan endo-1,4-beta-mannosidase: NHM04_07325, NHM04_09985; mannan endo-1,4-beta-mannosidase: NHM04_09035.
* L-Rhamnose <=> L-Rhamnulose (R02437, EC 5.3.1.14). Catalysed by L-rhamnose isomerase / sugar isomerase: rhaI (NHM04_01010).
* alpha-D-Glucose <=> D-Fructose (R00878, EC 5.3.1.5). Catalysed by xylose isomerase: xylA (NHM04_09515).
* L-Fuconate => 2-Dehydro-3-deoxy-L-fuconate. L-Fuconate <=> 2-Dehydro-3-deoxy-L-fuconate + H2O (R03688, EC 4.2.1.68). Catalysed by L-fuconate dehydratase: NHM04_15065.

[Modules complete in this genome]
* GDP-Man biosynthesis, Fru-6P => GDP-Man (M01000)
